Ergosterol biosynthesis in Crucibulum laeve

Class: Steroid metabolism. Proteins placed by automatic annotation (unreviewed entries).

Other members. Genes: BDQ12DRAFT_577619 (A0A5C3LWX8), BDQ12DRAFT_575747 (A0A5C3MEF3)
